Lipoprotein biosynthesis (N-acyl transfer) in Nitrosomonas nitrosa

Class: Protein modification. Proteins placed by automatic annotation (unreviewed entries).

Member: apolipoprotein N-acyltransferase (EC 2.3.1.269). Genes: lnt (SAMN05421880_10936, A0A1I4NWX7)
  N-terminal S-1,2-diacyl-sn-glyceryl-L-cysteinyl-[lipoprotein] + a glycerophospholipid = N-acyl-S-1,2-diacyl-sn-glyceryl-L-cysteinyl-[lipoprotein] + a 2-acyl-sn-glycero-3-phospholipid + H(+) [RHEA:48228]
